# Basal transcription factors - Thermococcus sibiricus
KEGG pathway tsi03022
Organism: Thermococcus sibiricus (Prokaryotes > Archaea > Methanobacteriota > Thermococcus)
Projected from a reference pathway through KEGG orthologs, so not all of it need apply to this organism.
Class: Genetic Information Processing > Transcription

Genes
* TSIB_0138: transcription initiation factor TFIID TATA-box-binding protein [K03120]
* TSIB_1374: transcription initiation factor TFIIE subunit alpha [K03136]
* TSIB_1213: ERCC2/XPD/Rad3-related DNA repair helicase [K10844; EC 5.6.2.3]
